A KEGG organism pathway
Organism: Anoxybacillus sp. PDR2 (Prokaryotes > Bacteria > Bacilli > Anoxybacillus)
Derived from the reference map by orthology, which does not show that the pathway is active here.

## Reaction sequence 1
Step 1: D-Glucose 1-phosphate => dTDP-glucose. dTTP + D-Glucose 1-phosphate <=> Diphosphate + dTDP-glucose (R02328, EC 2.7.7.24). Catalysed by glucose-1-phosphate thymidylyltransferase: GRQ40_16630.
Step 2: dTDP-glucose => dTDP-4-oxo-6-deoxy-D-glucose. dTDP-glucose <=> dTDP-4-oxo-6-deoxy-D-glucose + H2O (R06513, EC 4.2.1.46). Catalysed by dTDP-glucose 4,6-dehydratase: rfbB (GRQ40_16620).
Step 3: dTDP-4-oxo-6-deoxy-D-glucose <=> dTDP-4-dehydro-beta-L-rhamnose (R06514, EC 5.1.3.13). Catalysed by dTDP-4-dehydrorhamnose 3,5-epimerase: rfbC (GRQ40_16625).
Step 4: dTDP-4-dehydro-beta-L-rhamnose => dTDP-L-rhamnose. dTDP-L-rhamnose + NADP+ <=> dTDP-4-dehydro-beta-L-rhamnose + NADPH + H+ (R02777, EC 1.1.1.133). Catalysed by dTDP-4-dehydrorhamnose reductase: rfbD (GRQ40_16615).

## Reaction sequence 2
Step 1: UDP-N-acetyl-alpha-D-glucosamine <=> UDP-N-acetyl-D-mannosamine (R00420, EC 5.1.3.14). Catalysed by UDP-N-acetylglucosamine 2-epimerase (non-hydrolysing): GRQ40_17225.
Step 2: UDP-N-acetyl-D-mannosamine => UDP-N-acetyl-D-mannosaminouronate. UDP-N-acetyl-D-mannosamine + 2 NAD+ + H2O <=> UDP-N-acetyl-D-mannosaminouronate + 2 NADH + 2 H+ (R03317, EC 1.1.1.336). Catalysed by UDP-N-acetyl-D-mannosaminuronic acid dehydrogenase: GRQ40_17210.

## Further reactions
- UDP-glucose => UDP-glucuronate. UDP-glucose + H2O + 2 NAD+ <=> UDP-glucuronate + 2 NADH + 2 H+ (R00286, EC 1.1.1.22). Catalysed by UDPglucose 6-dehydrogenase: GRQ40_04380, GRQ40_17215.
- dTDP-4-oxo-6-deoxy-D-glucose => dTDP-4-amino-4,6-dideoxy-D-galactose. dTDP-4-amino-4,6-dideoxy-D-galactose + 2-Oxoglutarate <=> dTDP-4-oxo-6-deoxy-D-glucose + L-Glutamate (R04438, EC 2.6.1.59). Catalysed by dTDP-4-amino-4,6-dideoxygalactose transaminase: rffA (GRQ40_16635).
- D-Mannose 1-phosphate <=> GDP-mannose. GTP + D-Mannose 1-phosphate <=> Diphosphate + GDP-mannose (R00885, EC 2.7.7.13). Catalysed by mannose-1-phosphate guanylyltransferase / phosphomannomutase: GRQ40_13035.
- D-Glucose 1-phosphate <=> UDP-glucose. UTP + D-Glucose 1-phosphate <=> Diphosphate + UDP-glucose (R00289, EC 2.7.7.9). Catalysed by UTP--glucose-1-phosphate uridylyltransferase: galU (GRQ40_02075).
- N-Acetyl-alpha-D-glucosamine 1-phosphate => UDP-N-acetyl-alpha-D-glucosamine. UTP + N-Acetyl-alpha-D-glucosamine 1-phosphate <=> Diphosphate + UDP-N-acetyl-alpha-D-glucosamine (R00416, EC 2.7.7.23). Catalysed by bifunctional UDP-N-acetylglucosamine pyrophosphorylase / glucosamine-1-phosphate N-acetyltransferase: glmU (GRQ40_00305).

The pathway described above: O-Antigen nucleotide sugar biosynthesis - Anoxybacillus sp. PDR2
KEGG pathway and00541
Class: Metabolism > Glycan biosynthesis and metabolism

## Modules complete in this genome
- dTDP-L-Rha biosynthesis, Glc-1P => dTDP-L-Rha (M00793)
- UDP-ManNAcA biosynthesis, UDP-GlcNAc => UDP-ManNAcA (M01014)
